MapMan bin: RNA processing > organelle machinery > pre-mRNA splicing > mitochondrial RNA splicing > splicing factor (CFM9)
Species: Triticum aestivum
Database: MapMan bin assignment (PLAZA 5.0)
Identifier: 16.11.4.2.7
Parent bin: RNA processing > organelle machinery > pre-mRNA splicing > mitochondrial RNA splicing

Genes assigned to this bin (3):
- LOC123039425 (CRM-domain containing factor CFM9, mitochondrial)
- LOC123111580 (CRM-domain containing factor CFM9, mitochondrial)
- LOC123180422 (CRM-domain containing factor CFM9, mitochondrial)
